Protein lipoylation via endogenous pathway in Corynebacterium pyruviciproducens ATCC BAA-1742

Class: Protein modification. Proteins placed by automatic annotation (unreviewed entries).

Sub-pathway: protein N(6)-(lipoyl)lysine from octanoyl-[acyl-carrier-protein]
Step 1 of 2: lipoyl(octanoyl) transferase (EC 2.3.1.181). Genes: lipB (HMPREF1219_01009, S2Z622)
  octanoyl-[ACP] + L-lysyl-[protein] = N(6)-octanoyl-L-lysyl-[protein] + holo-[ACP] + H(+) [RHEA:17665]
Step 2 of 2: lipoyl synthase (EC 2.8.1.8). Genes: lipA (HMPREF1219_01010, S2YZI1)
  [[Fe-S] cluster scaffold protein carrying a second [4Fe-4S](2+) cluster] + N(6)-octanoyl-L-lysyl-[protein] + 2 oxidized [2Fe-2S]-[ferredoxin] + 2 S-adenosyl-L-methionine + 4 H(+) = [[Fe-S] cluster scaffold protein] + N(6)-[(R)-dihydrolipoyl]-L-lysyl-[protein] + 4 Fe(3+) + 2 hydrogen sulfide + 2 5'-deoxyadenosine + 2 L-methionine + 2 reduced [2Fe-2S]-[ferredoxin] [RHEA:16585]
